Organism: Nocardioides marinus. Proteins placed by automatic annotation (unreviewed entries).

Sub-pathway: NH(3) and pyruvate from L-alanine
Step 1 of 1: alanine dehydrogenase (EC 1.4.1.1). Genes: BKA05_001929 (A0A7Y9YG50)
  L-alanine + NAD(+) + H2O = pyruvate + NH4(+) + NADH + H(+) [RHEA:18405]

Pathway: L-alanine degradation via dehydrogenase pathway (amino-acid degradation) in Nocardioides marinus.
